Oxylipin biosynthesis in Oryza brachyantha

Class: Lipid metabolism. Proteins placed by automatic annotation (unreviewed entries).

Member: linoleate 13S-lipoxygenase (EC 1.13.11.12). Genes: OB06G28970 (J3MFV3)
  (9Z,12Z)-octadecadienoate + O2 = (13S)-hydroperoxy-(9Z,11E)-octadecadienoate [RHEA:22780]
  (9Z,12Z,15Z)-octadecatrienoate + O2 = (13S)-hydroperoxy-(9Z,11E,15Z)-octadecatrienoate [RHEA:34495]
Member: linoleate 9S-lipoxygenase (EC 1.13.11.58). Genes: LOC102722753 (J3LRV8), LOC102723035 (J3LRW3), LOC102699485 (J3LRW4), LOC102710961 (J3LSN3)
  (9Z,12Z)-octadecadienoate + O2 = (9S)-hydroperoxy-(10E,12Z)-octadecadienoate [RHEA:30291]
Member: linoleate 13S-lipoxygenase (EC 1.13.11.12). Genes: LOC102716936 (J3LAI4)
  (9Z,12Z,15Z)-octadecatrienoate + O2 = (13S)-hydroperoxy-(9Z,11E,15Z)-octadecatrienoate [RHEA:34495]
  (9Z,12Z)-octadecadienoate + O2 = (13S)-hydroperoxy-(9Z,11E)-octadecadienoate [RHEA:22780]
Other members. Genes: OB03G15930 (J3LKL7), OB04G21320 (J3LYA7), OB05G19650 (J3M5U1), LOC102709103 (J3MUA8)
